Pathway: Mismatch repair - Micromonospora sp. HM134
KEGG pathway mich03430
Organism: Micromonospora sp. HM134 (Prokaryotes > Bacteria > Actinomycetota > Micromonospora)
The steps and any description are KEGG's general ones. This genome's genes are matched to them by orthology.
Class: Genetic Information Processing > Replication and repair

## Genes
* FJK98_27750: ATP-dependent DNA helicase UvrD2 [K03657; EC 5.6.2.4]
* FJK98_27835: ATP-dependent helicase [K03657; EC 5.6.2.4]
* FJK98_31625: ATP-dependent helicase [K03657; EC 5.6.2.4]
* pcrA (FJK98_28290): DNA helicase PcrA [K03657; EC 5.6.2.4]
* FJK98_04675: exodeoxyribonuclease VII large subunit [K03601; EC 3.1.11.6]
* FJK98_04670: exodeoxyribonuclease VII small subunit [K03602; EC 3.1.11.6]
* ssb (FJK98_26300): single-stranded DNA-binding protein [K03111]
* FJK98_32820: single-stranded DNA-binding protein [K03111]
* dnaE (FJK98_10670): DNA polymerase III subunit alpha [K02337; EC 2.7.7.7]
* FJK98_00010: DNA polymerase III subunit beta [K02338; EC 2.7.7.7]
* FJK98_25105: MerR family transcriptional regulator [K02338; EC 2.7.7.7]
* FJK98_30970: DNA polymerase III subunit gamma and tau [K02343; EC 2.7.7.7]
* FJK98_25755: DNA polymerase III subunit delta [K02340; EC 2.7.7.7]
* FJK98_02155: DNA polymerase III subunit delta' [K02341; EC 2.7.7.7]
* FJK98_24175: DEDD exonuclease domain-containing protein [K02342; EC 2.7.7.7]
* FJK98_24045: DNA polymerase III subunit epsilon [K02342; EC 2.7.7.7]
* FJK98_06445: DUF2510 domain-containing protein [K02342; EC 2.7.7.7]
* ligA (FJK98_06755): NAD-dependent DNA ligase LigA [K01972; EC 6.5.1.2]
